A KEGG organism pathway
Organism: Pieris napi (green-veined white) (Eukaryotes > Animals > Insects > Lepidoptera)
Projected from a reference pathway through KEGG orthologs, so not all of it need apply to this organism.

## Reactions
  1-(1-Alkenyl)-sn-glycero-3-phosphocholine => sn-Glycero-3-phosphocholine. 1-(1-Alkenyl)-sn-glycero-3-phosphocholine + H2O <=> Aldehyde + sn-Glycero-3-phosphocholine (R02745, EC 3.3.2.2). Catalysed by alkenylglycerophosphocholine hydrolase: 125056488.
  sn-Glycero-3-phosphoethanolamine => 1-(1-Alkenyl)-sn-glycero-3-phosphoethanolamine. 1-(1-Alkenyl)-sn-glycero-3-phosphoethanolamine + H2O <=> Aldehyde + sn-Glycero-3-phosphoethanolamine (R03415, EC 3.3.2.2). Catalysed by alkenylglycerophosphocholine hydrolase: 125056488.
  O-1-Alk-1-enyl-2-acyl-sn-glycero-3-phosphoethanolamine => 1-(1-Alkenyl)-sn-glycero-3-phosphoethanolamine. O-1-Alk-1-enyl-2-acyl-sn-glycero-3-phosphoethanolamine + H2O <=> 1-(1-Alkenyl)-sn-glycero-3-phosphoethanolamine + Carboxylate (R07379, EC 3.1.1.4). Catalysed by secretory phospholipase A2: GXIVsPLA2 (125060869); phospholipase B1, membrane-associated: 125063191; calcium-independent phospholipase A2: iPLA2-VIA (125057135).
  O-1-Alk-1-enyl-2-acyl-sn-glycero-3-phosphoethanolamine <=> 1-Alkenyl-2-acylglycerol. O-1-Alk-1-enyl-2-acyl-sn-glycero-3-phosphoethanolamine + CMP <=> 1-Alkenyl-2-acylglycerol + CDP-ethanolamine (R07384, EC 2.7.8.1). Catalysed by ethanolaminephosphotransferase: 125052198, 125059729, 125050660; choline/ethanolamine phosphotransferase: bbc (125058063).
  O-1-Alk-1-enyl-2-acyl-sn-glycero-3-phosphoethanolamine => 2-Acyl-1-(1-alkenyl)-sn-glycero-3-phosphate. O-1-Alk-1-enyl-2-acyl-sn-glycero-3-phosphoethanolamine + H2O <=> 2-Acyl-1-(1-alkenyl)-sn-glycero-3-phosphate + Ethanolamine (R07385, EC 3.1.4.4). Catalysed by phospholipase D1/2: Pld (125059250); phospholipase D3/4: 125061076.
  1-Alkyl-2-acetyl-sn-glycerol => 2-Acetyl-1-alkyl-sn-glycero-3-phosphocholine. CDP-choline + 1-Alkyl-2-acetyl-sn-glycerol <=> CMP + 2-Acetyl-1-alkyl-sn-glycero-3-phosphocholine (R04321, EC 2.7.8.2). Catalysed by choline/ethanolamine phosphotransferase: bbc.
  2-Acetyl-1-alkyl-sn-glycero-3-phosphocholine => 1-Organyl-2-lyso-sn-glycero-3-phosphocholine. 2-Acetyl-1-alkyl-sn-glycero-3-phosphocholine + H2O <=> 1-Organyl-2-lyso-sn-glycero-3-phosphocholine + Acetate (R04452, EC 3.1.1.47). Catalysed by platelet-activating factor acetylhydrolase IB subunit alpha: Lis-1 (125049018); platelet-activating factor acetylhydrolase IB subunit beta/gamma: Paf-AHalpha (125056432).
  1-Organyl-2-lyso-sn-glycero-3-phosphocholine => 2-Acetyl-1-alkyl-sn-glycero-3-phosphocholine. Acetyl-CoA + 1-Organyl-2-lyso-sn-glycero-3-phosphocholine <=> CoA + 2-Acetyl-1-alkyl-sn-glycero-3-phosphocholine (R03437, EC 2.3.1.67). Catalysed by lysophosphatidylcholine acyltransferase / lyso-PAF acetyltransferase: LPCAT (125057159).
  1-Organyl-2-lyso-sn-glycero-3-phosphocholine => 1-Radyl-2-acyl-sn-glycero-3-phosphocholine. Acyl-CoA + 1-Organyl-2-lyso-sn-glycero-3-phosphocholine <=> CoA + 1-Radyl-2-acyl-sn-glycero-3-phosphocholine (R03438, EC 2.3.1.23). Catalysed by lysophosphatidylcholine acyltransferase / lyso-PAF acetyltransferase: LPCAT.
  1-Radyl-2-acyl-sn-glycero-3-phosphocholine => 1-Organyl-2-lyso-sn-glycero-3-phosphocholine. 1-Radyl-2-acyl-sn-glycero-3-phosphocholine + H2O <=> 1-Organyl-2-lyso-sn-glycero-3-phosphocholine + Carboxylate (R07387, EC 3.1.1.4). Catalysed by secretory phospholipase A2: GXIVsPLA2; phospholipase B1, membrane-associated: 125063191; calcium-independent phospholipase A2: iPLA2-VIA.
  2-Acyl-1-alkyl-sn-glycero-3-phosphate => 1-Alkyl-2-acylglycerol. 2-Acyl-1-alkyl-sn-glycero-3-phosphate + H2O <=> 1-Alkyl-2-acylglycerol + Orthophosphate (R04162, EC 3.1.3.4). Catalysed by phospholipid phosphatase: 125050372, 125050381, 125054725, 125057350.
  1-Alkyl-2-acylglycerol => 1-Alkyl-2-acylglycerophosphoethanolamine. CDP-ethanolamine + 1-Alkyl-2-acylglycerol <=> CMP + 1-Alkyl-2-acylglycerophosphoethanolamine (R06364, EC 2.7.8.1). Catalysed by ethanolaminephosphotransferase: 125052198, 125059729, 125050660; choline/ethanolamine phosphotransferase: bbc.
  1-Alkyl-2-acylglycerophosphoethanolamine => O-1-Alk-1-enyl-2-acyl-sn-glycero-3-phosphoethanolamine. 1-Alkyl-2-acylglycerophosphoethanolamine + 2 Ferrocytochrome b5 + Oxygen + 2 H+ <=> O-1-Alk-1-enyl-2-acyl-sn-glycero-3-phosphoethanolamine + 2 Ferricytochrome b5 + 2 H2O (R04571, EC 1.14.19.77). Catalysed by plasmanylethanolamine desaturase: Kua (125056391).
  1-Alkyl-2-acylglycerol => 1-Radyl-2-acyl-sn-glycero-3-phosphocholine. 1-Alkyl-2-acylglycerol + CDP-choline <=> 1-Radyl-2-acyl-sn-glycero-3-phosphocholine + CMP (R07389, EC 2.7.8.2). Catalysed by choline/ethanolamine phosphotransferase: bbc.
  Acylglycerone phosphate => O-Alkylglycerone phosphate. Acylglycerone phosphate + Long-chain alcohol <=> O-Alkylglycerone phosphate + Long-chain acid anion (R04311, EC 2.5.1.26). Catalysed by alkyldihydroxyacetonephosphate synthase: Agps (125051144).

Name of this pathway: Ether lipid metabolism - Pieris napi (green-veined white)
KEGG pathway pnap00565
Class: Metabolism > Lipid metabolism
